Disease: Generalized Epidermolysis Bullosa Simplex 6 with Scarring and Hair Loss
Species: Mus musculus
Database: Rat Genome Database disease ontology annotations
Identifier: DOID:9006455
Synonyms: EBS6; EBSSH; epidermolysis bullosa simplex 6, generalized intermediate, with or without cardiomyopathy; generalized epidermolysis bullosa simplex with scarring and hair loss
Parent terms: is a epidermolysis bullosa simplex
Evidence codes: ISO sequence orthology

Genes annotated directly (1):
- Klhl24 (kelch-like 24): ISO from OMIM; ISO from ClinVar PMID:25741868
